CDP-diacylglycerol biosynthesis in Natronincola peptidivorans

Class: Phospholipid metabolism. Proteins placed by automatic annotation (unreviewed entries).

Sub-pathway: CDP-diacylglycerol from sn-glycerol 3-phosphate
Step 3 of 3: phosphatidate cytidylyltransferase (EC 2.7.7.41). Genes: SAMN05660297_00229 (A0A1H9YGV5)
  a 1,2-diacyl-sn-glycero-3-phosphate + CTP + H(+) = a CDP-1,2-diacyl-sn-glycerol + diphosphate [RHEA:16229]
